EMBL GEMs Rhodoferax ferrireducens T118 DSM 15236: Lipopolysaccharide Biosynthesis / Recycling
Organism: Rhodoferax ferrireducens T118 DSM 15236
39 reactions and 27 genes.
The model file names no subsystems; reactions are grouped by the subsystem or pathway that their identifiers have in BiGG, VMH, KEGG or MetaCyc, so a group may be only a fragment of its pathway.

- D-Arabinose 5-phosphate + H2O + Phosphoenolpyruvate => 3-Deoxy-D-manno-octulosonate 8-phosphate + Phosphate in the cytosol. 3-deoxy -D-manno-octulosonic -acid 8-phosphate synthase (EC 2.5.1.55), encoded by WP_011464933.1.
- H2O + 3-Deoxy-D-manno-octulosonate 8-phosphate => 3-Deoxy-D-manno-2-octulosonate + Phosphate in the cytosol. 3-deoxy-manno-octulosonate-8-phosphatase (EC 3.1.3.45), encoded by WP_011466480.1.
- CTP + 3-Deoxy-D-manno-2-octulosonate => CMP-3-deoxy-D-manno-octulosonate + Diphosphate in the cytosol. 3-deoxy-manno-octulosonate cytidylyltransferase (EC 2.7.7.38), encoded by WP_011463544.1 or WP_011465429.1.
- CMP-3-deoxy-D-manno-octulosonate + 2,3,2'3'-Tetrakis(beta-hydroxymyristoyl)-D-glucosaminyl-1,6-beta-D-glucosamine 1,4'-bisphosphate => CMP + H+ + KDO-lipid IV(A) in the cytosol. 3-deoxy-D-manno-octulosonic acid transferase (EC 2.4.99.12), encoded by WP_011465274.1.
- CMP-3-deoxy-D-manno-octulosonate + KDO-lipid IV(A) => CMP + H+ + KDO(2)-lipid IV(A) in the cytosol. 3-deoxy-D-manno-octulosonic acid transferase (EC 2.4.99.13), encoded by WP_011465274.1.
- Dodecanoyl-ACP (n-C12:0ACP) + KDO(2)-lipid IV(A) => Acyl carrier protein + KDO(2)-lipid IV(A) with laurate in the cytosol. Endotoxin Synthesis (lauroyl transferase) (EC 2.3.1.241), encoded by WP_011465460.1 or WP_011466143.1.
- (R)-3-Hydroxytetradecanoyl-[acyl-carrier protein] + UDP-N-acetyl-D-glucosamine <=> Acyl carrier protein + UDP-3-O-(3-hydroxytetradecanoyl)-N-acetylglucosamine in the cytosol. UDP-N-acetylglucosamine acyltransferase (EC 2.3.1.129), encoded by WP_011464293.1 or (WP_011464030.1 and WP_011464293.1).
- H2O + UDP-3-O-(3-hydroxytetradecanoyl)-N-acetylglucosamine => Acetate + UDP-3-O-(3-hydroxytetradecanoyl)-D-glucosamine in the cytosol. UDP-3-O-acetylglucosamine deacetylase (EC 3.5.1.108), encoded by WP_011465686.1.
- (R)-3-Hydroxytetradecanoyl-[acyl-carrier protein] + UDP-3-O-(3-hydroxytetradecanoyl)-D-glucosamine => Acyl carrier protein + H+ + UDP-2,3-bis(3-hydroxytetradecanoyl)glucosamine in the cytosol. UDP-3-O-(3-hydroxymyristoyl)glucosamine acyltransferase (EC 2.3.1.191), encoded by WP_011464291.1.
- 2,3-Bis(3-hydroxytetradecanoyl)-beta-D-glucosaminyl 1-phosphate + UDP-2,3-bis(3-hydroxytetradecanoyl)glucosamine => H+ + Lipid A Disaccharide + UDP in the cytosol. Lipid A disaccaride synthase (EC 2.4.1.182), encoded by WP_041791909.1.
- ATP + Lipid A Disaccharide => ADP + H+ + 2,3,2'3'-Tetrakis(beta-hydroxymyristoyl)-D-glucosaminyl-1,6-beta-D-glucosamine 1,4'-bisphosphate in the cytosol. Tetraacyldisaccharide 4'kinase (EC 2.7.1.130), encoded by WP_011465427.1.
- H2O + UDP-2,3-bis(3-hydroxytetradecanoyl)glucosamine => 2 H+ + 2,3-Bis(3-hydroxytetradecanoyl)-beta-D-glucosaminyl 1-phosphate + UMP in the cytosol. UDP-sugar hydrolase (EC 3.6.1.54), encoded by WP_011463646.1.
- KDO(2)-lipid IV(A) with laurate + Myristoyl-ACP (n-C14:0ACP) => Acyl carrier protein + KDO(2)-lipid (A) in the cytosol. Endotoxin Synthesis (myristoyl transferase) (EC 2.3.1.243), no gene assigned.
- ADP-L-glycero-D-manno-heptose + KDO(2)-lipid (A) => ADP + H+ + Heptosyl-kdo2-lipidA in the cytosol. Heptosyltransferase I (LPS core synthesis) (EC 2.4), encoded by WP_011465275.1.
- ADP-L-glycero-D-manno-heptose + Heptosyl-kdo2-lipidA => ADP + H+ + Heptosyl-heptosyl-kdo2-lipidA in the cytosol. Heptosyltransferase II (LPS core synthesis) (EC 2), encoded by WP_011462833.1.
- Heptosyl-heptosyl-kdo2-lipidA + UDPglucose => H+ + UDP + Glucosyl-heptosyl-heptosyl-kdo2-lipidA in the cytosol. Glucosyltransferase (LPS core synthesis) (glucosyl-(1->4Hep1)-heptosyl-(1->3)-heptosyl-(1->5)-kdo2-lipidA), encoded by WP_011464383.1.
- ADP-L-glycero-D-manno-heptose + Glucosyl-heptosyl-heptosyl-kdo2-lipidA => ADP + H+ + Heptosyl-glucosyl-heptosyl-heptosyl-kdo2-lipidA in the cytosol. Heptosyltransferase (LPS core synthesis) (heptosyl-(1->3Hep2)-glucosyl-(1->4Hep1)-heptosyl-(1->3)-heptosyl-(1->5)-kdo2-lipidA), no gene assigned.
- ATP [cytosol] + H2O [cytosol] + Heptosyl-glucosyl-heptosyl-heptosyl-kdo2-lipidA [cytosol] => ADP [cytosol] + H+ [cytosol] + Phosphate [cytosol] + Heptosyl-glucosyl-heptosyl-heptosyl-kdo2-lipidA [periplasm]. Geobacter metallireucens modelified lipid A transport via ABC system (periplasm), encoded by WP_084795457.1.
- Undecaprenyl phosphate-4-amino-4-deoxy-L-arabinose + Heptosyl-glucosyl-heptosyl-heptosyl-kdo2-lipidA => Undecaprenyl phosphate + 4-Amino-4-deoxy-L-arabinose modified core oligosaccharide lipid A (G. metallireducens, variant 1) in the periplasm. 4-amino-4-deoxy-L-arabinotransferase (LPS lipid A modification, periplasmic face of membrane)), encoded by WP_011463092.1.
- ATP [cytosol] + H2O [cytosol] + 4-Amino-4-deoxy-L-arabinose modified core oligosaccharide lipid A (G. metallireducens, variant 1) [periplasm] => ADP [cytosol] + H+ [cytosol] + Phosphate [cytosol] + 4-Amino-4-deoxy-L-arabinose modified core oligosaccharide lipid A (G. metallireducens, variant 1) [extracellular space]. G. metallireducens core lipid A transport via ABC system (periplasm to extracellular), no gene assigned.
- Undecaprenyl phosphate [periplasm] => Undecaprenyl phosphate [cytosol]. Undecaprenyl phosphate transport (cytoplasm to periplasm), no gene assigned.
- Undecaprenyl phosphate + UDPgalactose => UMP + Undecaprenyl-diphosphate-galactose in the cytosol. Galactosyltransferase LPS O antigen biosynthesis, no gene assigned.
- DTDP-L-rhamnose + Undecaprenyl-diphosphate-galactose => DTDP + H+ + Undecaprenyl-diphosphate-galactose-rhamnose in the cytosol. Rhamnosyl transferase LPS O antigen biosynthesis, no gene assigned.
- GDP-D-mannose + Undecaprenyl-diphosphate-galactose-rhamnose => GDP + H+ + Undecaprenyl-diphosphate-galactose-rhamnose-mannose in the cytosol. Mannosyl transferase LPS O antigen biosynthesis, no gene assigned.
- Undecaprenyl-diphosphate-galactose-rhamnose-mannose + CDP-abequose => CDP + H+ + Undecaprenyl diphosphate galactose-rhamnose-mannose-abequose in the cytosol. Abequosyl transferase LPS O antigen biosynthesis, no gene assigned.
- ATP [cytosol] + H2O [cytosol] + KDO(2)-lipid (A) [cytosol] => ADP [cytosol] + H+ [cytosol] + Phosphate [cytosol] + KDO(2)-lipid (A) [periplasm]. Lipid A transport via ABC system (periplasm), encoded by WP_011464382.1 or WP_084795457.1.
- KDO(2)-lipid (A) [periplasm] => KDO(2)-lipid (A) [extracellular space]. Lipid A transport via vector (periplasm to extracellular), no gene assigned.
- Cis-hexadec-9-enoyl-[acyl-carrier protein] (n-C16:1) + KDO(2)-lipid IV(A) => Acyl carrier protein + KDO(2)-lipid IV(A) with palmitoleoyl in the cytosol. Endotoxin Synthesis (palmitoleoyl ACP), encoded by WP_011465460.1.
- KDO(2)-lipid IV(A) with palmitoleoyl + Myristoyl-ACP (n-C14:0ACP) => Acyl carrier protein + Cold adapted KDO(2)-lipid (A) in the cytosol. Endotoxin Synthesis (myristoyl transferase), no gene assigned.
- ATP [cytosol] + H2O [cytosol] + Cold adapted KDO(2)-lipid (A) [cytosol] => ADP [cytosol] + H+ [cytosol] + Phosphate [cytosol] + Cold adapted KDO(2)-lipid (A) [periplasm]. Lipid (cold) A transport via ABC system (periplasm), encoded by WP_011464382.1.
- Cold adapted KDO(2)-lipid (A) [periplasm] => Cold adapted KDO(2)-lipid (A) [extracellular space]. Cold lipid A transport via vector (periplasm to extracellular), no gene assigned.
- Sedoheptulose 7-phosphate => D-Glycero-D-manno-heptose 7-phosphate in the cytosol. Sedoheptulose 7-phosphate isomerase (EC 5.3.1.28), encoded by WP_011463434.1 or WP_011466136.1.
- ATP + D-Glycero-D-manno-heptose 7-phosphate => ADP + D-Glycero-D-manno-heptose 1,7-bisphosphate + H+ in the cytosol. D-glycero-D-manno-heptose 7-phosphate kinase, encoded by WP_011463862.1 or WP_011466312.1.
- D-Glycero-D-manno-heptose 1,7-bisphosphate + H2O => D-Glycero-D-manno-heptose 1-phosphate + Phosphate in the cytosol. D-glycero-D-manno-heptose 1,7-bisphosphate phosphatase, encoded by WP_011464019.1.
- ATP + D-Glycero-D-manno-heptose 1-phosphate + H+ => ADP-D-glycero-D-manno-heptose + Diphosphate in the cytosol. D-glycero-D-manno-hepose 1-phosphate adenyltransferase (EC 2.7.7.70), encoded by WP_011463862.1 or WP_011466312.1.
- ADP-D-glycero-D-manno-heptose => ADP-L-glycero-D-manno-heptose in the cytosol. ADP-D-glycero-D-manno-heptose epimerase (EC 5.1.3.20), encoded by WP_011463861.1.
- Nicotinamide adenine dinucleotide + UDP-D-glucuronate => CO2 + Nicotinamide adenine dinucleotide - reduced + UDP-4-keto-pyranose in the cytosol. UDP-glucuronate C-4'' decarboxylase (EC 1.1.1.305), no gene assigned.
- L-Glutamate + UDP-4-keto-pyranose <=> 2-Oxoglutarate + Uridine 5''-diphospho-{beta}-4-deoxy-4-amino-L-arabinose in the cytosol. UDP-4''-ketopentose:UDP-4-amino-4-deoxy-L-arabinose aminotransferase (EC 2.6.1.87), encoded by WP_011463555.1.
- Undecaprenyl phosphate-4-amino-4-deoxy-L-arabinose [cytosol] => Undecaprenyl phosphate-4-amino-4-deoxy-L-arabinose [periplasm]. Transport (cytoplasm to periplasm), no gene assigned.

Genes: WP_011463861.1, WP_011465460.1, WP_011466143.1, WP_011464383.1, WP_084795457.1, WP_011463862.1, WP_011466312.1, WP_011464019.1, WP_011465275.1, WP_011462833.1, WP_011463544.1, WP_011465429.1, WP_011466480.1, WP_011464933.1, WP_011463092.1, WP_011464382.1, WP_041791909.1, WP_011465274.1, WP_011463434.1, WP_011466136.1, WP_011465427.1, WP_011464291.1, WP_011464293.1, WP_011464030.1, WP_011463555.1, WP_011465686.1, WP_011463646.1